RNA processing > messenger ribonucleoparticle (mRNP) export > TREX/THO mRNP trafficking complex > mRNA export adaptor activities > UAP56-associated factor (UIEF)
Schrenkiella parvula, MapMan bin assignment (PLAZA 5.0)

Identifier: 16.10.1.2.2
Parent bin: RNA processing > messenger ribonucleoparticle (mRNP) export > TREX/THO mRNP trafficking complex > mRNA export adaptor activities

Genes assigned to this bin (2):
- Sp6g06500
- Sp7g21880
